A KEGG organism pathway
Organism: Nicoliella spurrieriana (Prokaryotes > Bacteria > Bacilli > Nicoliella)
Projected from a reference pathway through KEGG orthologs, so not all of it need apply to this organism.

Reactions
L-Alanine <=> D-Alanine (R00401, EC 5.1.1.1). Catalysed by alanine racemase: alr (MOO44_02490).
D-Alanine => D-Alanyl-D-alanine. ATP + 2 D-Alanine <=> ADP + Orthophosphate + D-Alanyl-D-alanine (R01150, EC 6.3.2.4). Catalysed by D-alanine-D-alanine ligase: MOO44_08130.
L-Aspartate <=> D-Aspartate (R00491, EC 5.1.1.13). Catalysed by aspartate racemase: MOO44_07560.
D-Glutamine => D-Glutamate. D-Glutamine + H2O <=> D-Glutamate + Ammonia (R01579, EC 3.5.1.2). Catalysed by phosphoribosylformylglycinamidine synthase subunit PurQ / glutaminase: purQ (MOO44_07645).
D-Glutamate => UDP-N-acetylmuramoyl-L-alanyl-D-glutamate. ATP + UDP-N-acetylmuramoyl-L-alanine + D-Glutamate <=> ADP + Orthophosphate + UDP-N-acetylmuramoyl-L-alanyl-D-glutamate (R02783, EC 6.3.2.9). Catalysed by UDP-N-acetylmuramoylalanine--D-glutamate ligase: murD (MOO44_05940).
L-Glutamate <=> D-Glutamate (R00260, EC 5.1.1.3). Catalysed by glutamate racemase: murI (MOO44_07900).
LL-2,6-Diaminoheptanedioate <=> meso-2,6-Diaminoheptanedioate (R02735, EC 5.1.1.7). Catalysed by diaminopimelate epimerase: dapF (MOO44_04845).
meso-2,6-Diaminoheptanedioate => L-Lysine. meso-2,6-Diaminoheptanedioate <=> L-Lysine + CO2 (R00451, EC 4.1.1.20). Catalysed by diaminopimelate decarboxylase: lysA (MOO44_04855).

Name of this pathway: D-Amino acid metabolism - Nicoliella spurrieriana
KEGG pathway lbe00470
Class: Metabolism > Metabolism of other amino acids
